EMBL GEMs Mycobacterium aromaticivorans JS19b1 JCM 16368: Amino Acid Metabolism
Organism: Mycobacterium aromaticivorans JS19b1 JCM 16368
3 reactions and 5 genes.
The model file names no subsystems; reactions are grouped by the subsystem or pathway that their identifiers have in BiGG, VMH, KEGG or MetaCyc, so a group may be only a fragment of its pathway.

- L-Alanine + H2O + NAD+ → H+ + NADH + Ammonium + Pyruvate in the cytosol. L-alanine dehydrogenase (EC 1.4.1.1), encoded by WP_036338747.1.
- Glyceraldehyde 3-phosphate + L-Glutamine + Alpha-D-Ribose 5-phosphate → L-Glutamate + H+ + 3 H2O + Phosphate + Pyridoxal 5'-phosphate in the cytosol. Pyridoxal-5-phosphate synthase, encoded by WP_036338319.1 and WP_036338325.1.
- N2-Acetyl-L-ornithine + L-Glutamate ⇌ N-Acetyl-L-glutamate + Ornithine in the cytosol. Ornithine transacetylase (EC 2.3.1.35), encoded by WP_036340433.1 or WP_051660224.1.

Genes: WP_036338747.1, WP_036340433.1, WP_051660224.1, WP_036338319.1, WP_036338325.1